1776387.3 (emmamglass/ProbioticsAndWomensHealth): Vitamin B6 metabolism
Organism: Peptoniphilus raoultii
4 reactions and 3 genes.
The model file names no subsystems; reactions are grouped by the subsystem or pathway that their identifiers have in BiGG, VMH, KEGG or MetaCyc, so a group may be only a fragment of its pathway.
The model names genes by KEGG entries, such as ped:ING2D1G_0369. These are probably homologs, not this organism's own genes.

reaction | equation | compartment | EC | gene rule | PMID
rxn03446_c: O-Phospho-4-hydroxy-L-threonine phospho-lyase (adding water) | 4-(Phosphonooxy)-threonine + H2O -> 4-Hydroxy-L-threonine + Phosphate | cytosol | 4.2.3.1 | ped:ING2D1G_0369 | -
rxn03951_c: NAD-dependent threonine 4-phosphate dehydrogenase | NAD + 4-(Phosphonooxy)-threonine <-> 2-Amino-3-oxo-4-phosphonooxybutyrate + NADH + H+ | cytosol | 1.1.1.262 | rhj:HZY79_12550 | -
rxn05116_c: rxn05116 | H+ + 2-Amino-3-oxo-4-phosphonooxybutyrate -> 3-Amino-2-oxopropyl phosphate + CO2 | cytosol | - | rhj:HZY79_12550 | -
rxn03445_c: O-Phospho-4-hydroxy-L-threonine:2-oxoglutarate aminotransferase | 4-(Phosphonooxy)-threonine + 2-Oxoglutarate <-> 2-Oxo-3-hydroxy-4-phosphobutanoate + L-Glutamate | cytosol | 2.6.1.52 | ped:ING2D1G_0181 | -

Genes: ped:ING2D1G_0369, rhj:HZY79_12550, ped:ING2D1G_0181